One subsystem of Gallimonas_merdigallinarum_corn_gapFilled_adapted (ParkinsonLab/Chicken_microbiome), a genome-scale metabolic model of Candidatus Gallimonas merdigallinarum: 7 reactions and 1 gene.

- 2-Oxoglutarate + L-Aspartate <-> L-Glutamate + Oxaloacetate in the cytosol. L-Aspartate:2-oxoglutarate aminotransferase (EC 2.6.1.1), encoded by k141_598_653_1840. KEGG R00355; MetaNetX MNXR96079.
- 2-Oxoglutarate + L-Phenylalanine <-> L-Glutamate + Phenylpyruvate in the cytosol. L-Phenylalanine:2-oxoglutarate aminotransferase (EC 2.6.1.1, 2.6.1.57, 2.6.1.27), encoded by k141_598_653_1840. MetaNetX MNXR102631.
- 2-Oxoglutarate + L-Tyrosine <-> L-Glutamate + p-hydroxyphenylpyruvate in the cytosol. L-Tyrosine:2-oxoglutarate aminotransferase (EC 2.6.1.1), encoded by k141_598_653_1840. KEGG R00734; MetaNetX MNXR105000.
- 2-Oxoglutarate + L-Cysteine <-> L-Glutamate + Mercaptopyruvate in the cytosol. L-Cysteine:2-oxoglutarate aminotransferase (EC 2.6.1.1), encoded by k141_598_653_1840. KEGG R00895, R00896; MetaNetX MNXR96990.
- 2-Oxoglutarate + L-Cysteate <-> L-Glutamate + 3-Sulfopyruvate in the cytosol. L-Cysteate:2-oxoglutarate aminotransferase (EC 2.6.1.1), encoded by k141_598_653_1840. KEGG R02433; MetaNetX MNXR95161.
- 2-Oxoglutarate + 3-Sulfinoalanine <-> L-Glutamate + 3-Sulfinopyruvate in the cytosol. 3-Sulfino-L-alanine:2-oxoglutarate aminotransferase (EC 2.6.1.1), encoded by k141_598_653_1840. KEGG R02619; MetaNetX MNXR107620.
- 2-Oxoglutarate + (2S,4R)-2-amino-4-hydroxypentanedioate <-> L-Glutamate + (2R)-2-hydroxy-4-oxopentanedioate in the cytosol. L-erythro-4-Hydroxyglutamate:2-oxoglutarate aminotransferase (EC 2.6.1.1), encoded by k141_598_653_1840.

Subsystem: L-aspartate degradation I